Adenosylcobalamin biosynthesis in Escherichia coli O139:H28 str. E24377A

Class: Cofactor biosynthesis. Proteins placed by automatic annotation (unreviewed entries).

Sub-pathway: adenosylcobalamin from cob(II)yrinate a,c-diamide
Step 2 of 7: corrinoid adenosyltransferase (EC 2.5.1.17). Genes: btuR (EcE24377A_1468, A7ZL87)
  2 cob(II)yrinate a,c diamide + reduced [electron-transfer flavoprotein] + 2 ATP = 2 adenosylcob(III)yrinate a,c-diamide + 2 triphosphate + oxidized [electron-transfer flavoprotein] + 3 H(+) [RHEA:11528]
  2 cob(II)alamin + reduced [electron-transfer flavoprotein] + 2 ATP = 2 adenosylcob(III)alamin + 2 triphosphate + oxidized [electron-transfer flavoprotein] + 3 H(+) [RHEA:28671]
Step 5 of 7: adenosylcobinamide-phosphate guanylyltransferase (EC 2.7.7.62); adenosylcobinamide kinase (EC 2.7.1.156). Genes: cobU (EcE24377A_2275, A7ZNF7)
  adenosylcob(III)inamide phosphate + GTP + H(+) = adenosylcob(III)inamide-GDP + diphosphate [RHEA:22712]
  adenosylcob(III)inamide + GTP = adenosylcob(III)inamide phosphate + GDP + H(+) [RHEA:15765]
  adenosylcob(III)inamide + ATP = adenosylcob(III)inamide phosphate + ADP + H(+) [RHEA:15769]
